Organism: Homo sapiens

Components:
- CLU (Clusterin, UniProt P10909)
- LMAN1 (Protein ERGIC-53, UniProt P49257)
- ADGRG6 (Adhesion G protein-coupled receptor G6, UniProt Q86SQ4)
- MCFD2 (Multiple coagulation factor deficiency protein 2, UniProt Q8NI22)
- GPAM (Glycerol-3-phosphate acyltransferase 1, mitochondrial, UniProt Q9HCL2)

hu.MAP: huMAP3_09928.1
Evidence: machine learning method evidence used in automatic assertion (ECO:0008004)

Complex: Predicted complex ADGRG6-CLU-GPAM-LMAN1 and others
Complex Portal accession: CPX-13671